Organism: Mus musculus
Source: Rat Genome Database disease ontology annotations
Evidence codes: ISO sequence orthology

Genes annotated directly (1):
- Pold1 (polymerase (DNA directed), delta 1, catalytic subunit): ISO from OMIM; ISO from ClinVar PMID:17576681

Disease: Mandibular Hypoplasia, Deafness, Progeroid Features, and Lipodystrophy Syndrome
Identifier: DOID:9003949
Synonyms: MANDIBULAR HYPOPLASIA-DEAFNESS-PROGEROID SYNDROME; MDPL
Parent terms: is a syndrome; is a progeria; is a lipodystrophy; is a Jaw Abnormalities; is a Deafness
